Guanine degradation in Poecile atricapillus

Class: Purine metabolism. Proteins placed by automatic annotation (unreviewed entries).

Sub-pathway: xanthine from guanine
Step 1 of 1: guanine deaminase (EC 3.5.4.3). Genes: Gda (POEATR_R08961, A0A7K7QWR0)
  guanine + H2O + H(+) = xanthine + NH4(+) [RHEA:14665]
